3-deoxy-D-manno-octulosonate biosynthesis in Primorskyibacter flagellatus

Class: Carbohydrate biosynthesis. Proteins placed by automatic annotation (unreviewed entries).

Sub-pathway: 3-deoxy-D-manno-octulosonate from D-ribulose 5-phosphate
Step 2 of 3: 3-deoxy-8-phosphooctulonate synthase (EC 2.5.1.55). Genes: kdsA (SAMN06295998_10289, A0A1W1ZR64)
  D-arabinose 5-phosphate + phosphoenolpyruvate + H2O = 3-deoxy-alpha-D-manno-2-octulosonate-8-phosphate + phosphate [RHEA:14053]
